One subsystem of EMBL GEMs Mesorhizobium ciceri biovar biserrulae WSM1271, a genome-scale metabolic model of Mesorhizobium ciceri biovar biserrulae WSM1271: 8 reactions and 9 genes.
The model file names no subsystems; reactions are grouped by the subsystem or pathway that their identifiers have in BiGG, VMH, KEGG or MetaCyc, so a group may be only a fragment of its pathway.

1. 4 hydroxyphenylacetate 3 monooxygenase FADH2, EC 1.14.14.9
   Flavin adenine dinucleotide reduced + O2 + 4-Hydroxyphenylacetate -> Flavin adenine dinucleotide oxidized + H2O + 3-4-Dihydroxyphenylacetate  (cytosol)
   Genes: YP_004139895.1

2. 3 4 dihydroxyphenylacetate 2 3 dioxygenase, EC 1.13.11.15
   O2 + 3-4-Dihydroxyphenylacetate -> H+ + 2-Hydroxy-5-carboxymethylmuconate-Semialdehyde  (cytosol)

3. 4 carboxy 2 hydroxymuconate 6 semialdehyde dehydrogenase, EC 1.2.1.60
   H2O + Nicotinamide adenine dinucleotide + 2-Hydroxy-5-carboxymethylmuconate-Semialdehyde -> 2 H+ + Nicotinamide adenine dinucleotide - reduced + 5-Carboxymethyl-2-hydroxymuconate  (cytosol)
   Genes: YP_004139899.1

4. 5 carboxymethyl 2 hydroxymuconate delta isomerase, EC 5.3.3.10
   5-Carboxymethyl-2-hydroxymuconate -> 5-Carboxy-2-oxohept-3-enedioate  (cytosol)
   Genes: YP_004139898.1

5. 5 carboxy 2 oxohept 3 enedioate decarboxylation
   H+ + 5-Carboxy-2-oxohept-3-enedioate -> CO2 + 2-Hydroxyhepta-2-4-dienedioate  (cytosol)
   Genes: YP_004139923.1 or YP_004142626.1

6. 2hh24dd hydratase
   H2O + 2-Hydroxyhepta-2-4-dienedioate -> 4-Hydroxy-2-ketopimelate  (cytosol)
   Genes: YP_004139902.1 or YP_004142170.1

7. 4h2kpi Lyase, EC 4.1.2.52
   4-Hydroxy-2-ketopimelate -> Pyruvate + Succinic semialdehyde  (cytosol)
   Genes: YP_004141776.1

8. 4 hydroxyphenylacetate 3 monooxygenase nadh, EC 1.14.14.9
   H+ + Nicotinamide adenine dinucleotide - reduced + O2 + 4-Hydroxyphenylacetate -> H2O + Nicotinamide adenine dinucleotide + 3-4-Dihydroxyphenylacetate  (cytosol)
   Genes: YP_004139895.1 or YP_004143502.1 or (YP_004139895.1 and YP_004143502.1)

Subsystem: 4 hydroxyphenylacetate catabolism